EMBL GEMs Corynebacterium pyruviciproducens ATCC BAA 1742: Cofactor and Prosthetic Group Biosynthesis
Organism: Corynebacterium pyruviciproducens ATCC BAA 1742
99 reactions and 81 genes.
The model file names no subsystems; reactions are grouped by the subsystem or pathway that their identifiers have in BiGG, VMH, KEGG or MetaCyc, so a group may be only a fragment of its pathway.

1. 4-amino-4-deoxychorismate synthase (ADCS), EC 2.6.1.85
   Chorismate + L-Glutamine => 4-amino-4-deoxychorismate + L-Glutamate  (cytosol)
   Genes: WP_016458421.1

2. 4-aminobenzoate synthase (ADCL), EC 4.1.3.38
   4-amino-4-deoxychorismate => 4-Aminobenzoate + H+ + Pyruvate  (cytosol)
   Genes: WP_016458421.1 or WP_084594639.1 or WP_084594751.1

3. 1-deoxy-D-xylulose 5-phosphate synthase (DXPS), EC 2.2.1.7
   Glyceraldehyde 3-phosphate + H+ + Pyruvate => CO2 + 1-deoxy-D-xylulose 5-phosphate  (cytosol)
   Genes: WP_016457644.1

4. 1-deoxy-D-xylulose reductoisomerase (DXPRIi), EC 1.1.1.267
   1-deoxy-D-xylulose 5-phosphate + H+ + NADPH => 2-C-methyl-D-erythritol 4-phosphate + NADP+  (cytosol)
   Genes: WP_016459250.1

5. 2-C-methyl-D-erythritol 4-phosphate cytidylyltransferase (MEPCT), EC 2.7.7.60
   2-C-methyl-D-erythritol 4-phosphate + CTP + H+ => 4-(cytidine 5'-diphospho)-2-C-methyl-D-erythritol + Diphosphate  (cytosol)
   Genes: WP_016458163.1

6. 4-(cytidine 5'-diphospho)-2-C-methyl-D-erythritol kinase (CDPMEK), EC 2.7.1.148
   4-(cytidine 5'-diphospho)-2-C-methyl-D-erythritol + ATP => 2-phospho-4-(cytidine 5'-diphospho)-2-C-methyl-D-erythritol + ADP + H+  (cytosol)
   Genes: WP_016457013.1

7. 2-C-methyl-D-erythritol 2,4-cyclodiphosphate synthase (MECDPS), EC 4.6.1.12
   2-phospho-4-(cytidine 5'-diphospho)-2-C-methyl-D-erythritol => 2-C-methyl-D-erythritol 2,4-cyclodiphosphate + CMP  (cytosol)
   Genes: WP_084594718.1

8. 2C-methyl-D-erythritol 2,4 cyclodiphosphate dehydratase (MECDPDH2)
   2-C-methyl-D-erythritol 2,4-cyclodiphosphate + NADH => 1-hydroxy-2-methyl-2-(E)-butenyl 4-diphosphate + H2O + NAD+  (cytosol)
   Genes: WP_040426875.1

9. 1-hydroxy-2-methyl-2-(E)-butenyl 4-diphosphate reductase (dmpp) (DMPPS), EC 1.17.1.2
   H+ + 1-hydroxy-2-methyl-2-(E)-butenyl 4-diphosphate + NADH => Dimethylallyl diphosphate + H2O + NAD+  (cytosol)
   Genes: WP_016457374.1 or WP_040426708.1

10. Dimethylallyltranstransferase (DMATT), EC 2.5.1.1
   Dimethylallyl diphosphate + Isopentenyl diphosphate => Geranyl diphosphate + Diphosphate  (cytosol)
   Genes: WP_016457737.1

11. Geranyltranstransferase (GRTT), EC 2.5.1.10
   Geranyl diphosphate + Isopentenyl diphosphate => Farnesyl diphosphate + Diphosphate  (cytosol)
   Genes: WP_040426701.1

12. Octaprenyl pyrophosphate synthase (OCTDPS), EC 2.5.1.90
   Farnesyl diphosphate + 5 Isopentenyl diphosphate => All-trans-Octaprenyl diphosphate + 5 Diphosphate  (cytosol)
   Genes: WP_016459006.1

13. 1,4-dihydroxy-2-naphthoate octaprenyltransferase (DHNAOT)
   1,4-Dihydroxy-2-naphthoate + All-trans-Octaprenyl diphosphate => 2-Demethylmenaquinone 8 + CO2 + H+ + Diphosphate  (cytosol)
   Genes: WP_016459017.1

14. S-adenosylmethione:2-demethylmenaquinone methyltransferase (AMMQT8_2)
   2-Demethylmenaquinone 8 + S-Adenosyl-L-methionine => S-Adenosyl-L-homocysteine + H+ + Menaquinone 8  (cytosol)
   Genes: WP_016457373.1

15. Isopentenyl-diphosphate D-isomerase (IPDDI), EC 5.3.3.2
   Isopentenyl diphosphate <=> Dimethylallyl diphosphate  (cytosol)
   Genes: WP_016457861.1

16. 1-hydroxy-2-methyl-2-(E)-butenyl 4-diphosphate reductase (ipdp) (IPDPS), EC 1.17.1.2
   H+ + 1-hydroxy-2-methyl-2-(E)-butenyl 4-diphosphate + NADH => H2O + Isopentenyl diphosphate + NAD+  (cytosol)
   Genes: WP_016457374.1 or WP_040426708.1

17. Dihydrofolate synthase (DHFS), EC 6.3.2.17
   ATP + Dihydropteroate + L-Glutamate => ADP + 7,8-Dihydrofolate + H+ + Phosphate  (cytosol)
   Genes: WP_016457912.1

18. Dihydrofolate reductase (DHFR), EC 1.5.1.3
   7,8-Dihydrofolate + H+ + NADPH <=> NADP+ + 5,6,7,8-Tetrahydrofolate  (cytosol)
   Genes: WP_016456966.1

19. Glutamyl-tRNA synthetase (GLUTRS), EC 6.1.1.24
   ATP + L-Glutamate + TRNA (Glu) => AMP + L-Glutamyl-tRNA(Glu) + Diphosphate  (cytosol)
   Genes: WP_016459155.1

20. Glutamyl-tRNA reductase (GLUTRR), EC 1.2.1.70
   L-Glutamyl-tRNA(Glu) + H+ + NADPH => L-Glutamate 1-semialdehyde + NADP+ + TRNA (Glu)  (cytosol)
   Genes: WP_016459040.1

21. Glutamate-1-semialdehyde aminotransferase (G1SAT), EC 5.4.3.8
   L-Glutamate 1-semialdehyde <=> 5-Amino-4-oxopentanoate  (cytosol)
   Genes: WP_016459030.1

22. Porphobilinogen synthase (PPBNGS), EC 4.2.1.24
   2 5-Amino-4-oxopentanoate => H+ + 2 H2O + Porphobilinogen  (cytosol)
   Genes: WP_016459037.1

23. Hydroxymethylbilane synthase (HMBS), EC 4.3.1.8
   H2O + 4 Porphobilinogen => Hydroxymethylbilane + 4 Ammonium  (cytosol)
   Genes: WP_016459039.1

24. Uroporphyrinogen-III synthase (UPP3S), EC 4.2.1.75
   Hydroxymethylbilane => H2O + Uroporphyrinogen III  (cytosol)
   Genes: WP_016459038.1

25. Uroporphyrinogen methyltransferase (UPP3MT), EC 2.1.1.107
   2 S-Adenosyl-L-methionine + Uroporphyrinogen III => 2 S-Adenosyl-L-homocysteine + Dihydrosirohydrochlorin + H+  (cytosol)
   Genes: WP_016459233.1

26. Sirohydrochlorin dehydrogenase (NAD) (SHCHD2), EC 1.3.1.76
   Dihydrosirohydrochlorin + NAD+ => H+ + NADH + Sirohydrochlorin  (cytosol)
   Genes: WP_016459233.1

27. Sirohydrochlorin ferrochelatase (SHCHF), EC 4.99.1.4
   Fe2+ + Sirohydrochlorin => 3 H+ + Siroheme  (cytosol)
   Genes: WP_016459233.1

28. SHCHD3
   Dihydrosirohydrochlorin + NAD+ => H+ + NADH + Sirohydrochlorin 2  (cytosol)
   Genes: WP_016459233.1

29. Uroporphyrinogen decarboxylase (uroporphyrinogen III) (UPPDC1), EC 4.1.1.37
   4 H+ + Uroporphyrinogen III => 4 CO2 + Coproporphyrinogen III  (cytosol)
   Genes: WP_016459033.1

30. Coproporphyrinogen oxidase (O2 required) (CPPPGO), EC 1.3.3.3
   Coproporphyrinogen III + 2 H+ + O2 => 2 CO2 + 2 H2O + Protoporphyrinogen IX  (cytosol)
   Genes: WP_084594702.1

31. Protoporphyrinogen oxidase (aerobic) (PPPGO), EC 1.3.3.4
   1.5 O2 + Protoporphyrinogen IX => 3 H2O + Protoporphyrin  (cytosol)
   Genes: WP_040427838.1 or WP_051120499.1

32. Ferrochelatase (FCLT), EC 4.99.1.1
   Fe2+ + Protoporphyrin => 2 H+ + Protoheme  (cytosol)
   Genes: WP_016457514.1

33. O-Phospho-4-hydroxy-L-threonine:2-oxoglutarate aminotransferase (OHPBAT), EC 2.6.1.52
   L-Glutamate + 2-Oxo-3-hydroxy-4-phosphobutanoate <=> 2-Oxoglutarate + O-Phospho-4-hydroxy-L-threonine  (cytosol)
   Genes: WP_016456954.1

34. 2-oxoglutarate decarboxylase (OXGDC2), EC 4.1.1.71
   2-Oxoglutarate + H+ + Thiamine diphosphate => CO2 + Succinate semialdehyde-thiamin diphosphate anion  (cytosol)
   Genes: WP_016459011.1

35. 2-succinyl-6-hydroxy-2,4-cyclohexadiene 1-carboxylate synthase (SHCHCS2)
   Isochorismate + Succinate semialdehyde-thiamin diphosphate anion => 2-Succinyl-6-hydroxy-2,4-cyclohexadiene-1-carboxylate + Pyruvate + Thiamine diphosphate  (cytosol)
   Genes: WP_016459011.1

36. O-succinylbenzoate-CoA synthase (SUCBZS), EC 4.2.1.113
   2-Succinyl-6-hydroxy-2,4-cyclohexadiene-1-carboxylate => H2O + O-Succinylbenzoate  (cytosol)
   Genes: WP_016459012.1

37. O-succinylbenzoate-CoA ligase (SUCBZL), EC 6.2.1.26
   ATP + CoA + O-Succinylbenzoate => AMP + Diphosphate + O-Succinylbenzoyl-CoA  (cytosol)
   Genes: WP_016459015.1

38. Naphthoate synthase (NPHS), EC 4.1.3.36
   O-Succinylbenzoyl-CoA => CoA + 1,4-Dihydroxy-2-naphthoate  (cytosol)
   Genes: WP_016459014.1

39. Thiamin pyrophosphatase (TDP), EC 3.6.1.15
   H2O + Thiamine diphosphate => H+ + Phosphate + Thiamin monophosphate  (cytosol)
   Genes: WP_016458522.1

40. Thiamine-phosphate kinase (TMPK), EC 2.7.4.16
   ATP + Thiamin monophosphate => ADP + Thiamine diphosphate  (cytosol)
   Genes: WP_016457356.1

41. S-adenosylmethione:2-demthylmenaquinole methyltransferase (menaquinone 8) (AMMQLT8), EC 2.1.1.163
   2-Demethylmenaquinol 8 + S-Adenosyl-L-methionine => S-Adenosyl-L-homocysteine + H+ + Menaquinol 8  (cytosol)
   Genes: WP_016457373.1

42. 5-amino-6-(5-phosphoribosylamino)uracil reductase (APRAUR), EC 1.1.1.193
   5-Amino-6-(5'-phosphoribosylamino)uracil + H+ + NADPH => 5-Amino-6-(5'-phosphoribitylamino)uracil + NADP+  (cytosol)

43. Pyrimidine phosphatase (PMDPHT), EC 3.1.3.-
   5-Amino-6-(5'-phosphoribitylamino)uracil + H2O => 4-(1-D-Ribitylamino)-5-aminouracil + Phosphate  (cytosol)

44. Riboflavin synthase (RBFSa), EC 2.5.1.78
   4-(1-D-Ribitylamino)-5-aminouracil + 3,4-dihydroxy-2-butanone 4-phosphate => 6,7-Dimethyl-8-(1-D-ribityl)lumazine + 2 H2O + Phosphate  (cytosol)
   Genes: WP_016457568.1 and WP_016457570.1

45. Riboflavin synthase (RBFSb), EC 2.5.1.9
   2 6,7-Dimethyl-8-(1-D-ribityl)lumazine => 4-(1-D-Ribitylamino)-5-aminouracil + Riboflavin  (cytosol)
   Genes: WP_016457568.1 and WP_016457570.1

46. Riboflavin kinase (RBFK), EC 2.7.1.26
   ATP + Riboflavin => ADP + FMN + H+  (cytosol)
   Genes: WP_016457495.1 or WP_016459217.1

47. FMN adenylyltransferase (FMNAT), EC 2.7.7.2
   ATP + FMN + H+ => FAD + Diphosphate  (cytosol)
   Genes: WP_016459217.1

48. FMN reductase (FMNRx), EC 1.5.1.42
   FMN + H+ + NADH => Reduced FMN + NAD+  (cytosol)
   Genes: WP_016458460.1

49. Aspartate 1-decarboxylase (ASP1DC), EC 4.1.1.15
   L-Aspartate + H+ => Beta-Alanine + CO2  (cytosol)
   Genes: WP_016458887.1

50. Pantothenate synthase (PANTS), EC 6.3.2.1
   Beta-Alanine + ATP + (R)-Pantoate => AMP + H+ + (R)-Pantothenate + Diphosphate  (cytosol)
   Genes: WP_016458208.1

51. Pantothenate kinase (PNTK), EC 2.7.1.33
   ATP + (R)-Pantothenate => D-4'-Phosphopantothenate + ADP + H+  (cytosol)
   Genes: WP_016457118.1

52. Phosphopantothenate-cysteine ligase (PPNCL2), EC 6.3.2.5
   D-4'-Phosphopantothenate + CTP + L-Cysteine => N-((R)-4-Phosphopantothenoyl)-L-cysteine + CMP + H+ + Diphosphate  (cytosol)
   Genes: WP_084594636.1

53. Phosphopantothenoylcysteine decarboxylase (PPCDC), EC 4.1.1.36
   N-((R)-4-Phosphopantothenoyl)-L-cysteine + H+ => CO2 + Pantetheine 4'-phosphate  (cytosol)
   Genes: WP_084594636.1

54. Pantetheine-phosphate adenylyltransferase (PTPATi), EC 2.7.7.3
   ATP + H+ + Pantetheine 4'-phosphate => Dephospho-CoA + Diphosphate  (cytosol)
   Genes: WP_016457362.1

55. Dephospho-CoA kinase (DPCOAK), EC 2.7.1.24
   ATP + Dephospho-CoA => ADP + CoA + H+  (cytosol)
   Genes: WP_016457376.1

56. Biotin synthase (ala-L producing) (BTS2)
   L-Cysteine + Dethiobiotin => L-Alanine + Biotin + 2 H+  (cytosol)
   Genes: WP_016458682.1

57. Biotin synthase (BTS3r), EC 2.8.1.6
   Dethiobiotin + 2 Sulfur <=> Biotin + Hydrogen sulfide  (cytosol)
   Genes: WP_016458682.1

58. Cobinamide adenyltransferase (CBIAT), EC 2.5.1.17
   ATP + Cobinamide + H+ <=> Adenosyl cobinamide + Inorganic triphosphate  (cytosol)
   Genes: WP_040426864.1

59. Cob(I)alamin adenosyltransferase (CBLAT), EC 2.5.1.17
   ATP + Cob(I)alamin + H+ <=> Adenosylcobalamin + Inorganic triphosphate  (cytosol)
   Genes: WP_040426864.1

60. Cobinamide adenyltransferase (CBIAT_DELETE)
   ATP + Cobinamide + H2O => Adenosyl cobinamide + Phosphate + Diphosphate  (cytosol)

61. Cob(I)alamin adenosyltransferase (CBLAT_DELETE), EC 2.5.1.17
   ATP + Cob(I)alamin + H2O => Adenosylcobalamin + Phosphate + Diphosphate  (cytosol)

62. 3,4-Dihydroxy-2-butanone-4-phosphate synthase (DB4PS), EC 4.1.99.12
   D-Ribulose 5-phosphate => 3,4-dihydroxy-2-butanone 4-phosphate + Formate + H+  (cytosol)

63. Erythrose 4-phosphate dehydrogenase (E4PD), EC 1.2.1.72
   D-Erythrose 4-phosphate + H2O + NAD+ <=> 4-Phospho-D-erythronate + 2 H+ + NADH  (cytosol)
   Genes: WP_016457562.1

64. Erythronate 4-phosphate (4per) dehydrogenase (PERD), EC 1.1.1.290
   4-Phospho-D-erythronate + NAD+ <=> H+ + NADH + 2-Oxo-3-hydroxy-4-phosphobutanoate  (cytosol)

65. FAD reductase (FADRx), EC 1.5.1.45
   FAD + H+ + NADH => FADH2 + NAD+  (cytosol)
   Genes: WP_016459171.1

66. Glutathione oxidoreductase (GTHOr), EC 1.8.1.7
   Oxidized glutathione + H+ + NADPH <=> 2 Reduced glutathione + NADP+  (cytosol)
   Genes: WP_016459241.1

67. GTP cyclohydrolase I (GTPCI), EC 3.5.4.16
   GTP + H2O => 2-Amino-4-hydroxy-6-(erythro-1,2,3-trihydroxypropyl)dihydropteridine triphosphate + Formate + H+  (cytosol)
   Genes: WP_016458212.1

68. Dihydroneopterin triphosphate pyrophosphatase (DNTPPA), EC 3.6.1.67
   2-Amino-4-hydroxy-6-(erythro-1,2,3-trihydroxypropyl)dihydropteridine triphosphate + H2O => Dihydroneopterin monophosphate + H+ + Diphosphate  (cytosol)
   Genes: WP_016457143.1 or WP_016457352.1 or WP_016458790.1 or WP_040427055.1

69. Dihydroneopterin monophosphate dephosphorylase (DNMPPA), EC 3.6.1.-
   Dihydroneopterin monophosphate + H2O => Dihydroneopterin + Phosphate  (cytosol)
   Genes: WP_016457143.1 or WP_016457930.1 or WP_016458585.1 or WP_016458790.1

70. GTP diphosphokinase (GTPDPK), EC 2.7.6.5
   ATP + GTP => AMP + Guanosine 3'-diphosphate 5'-triphosphate + H+  (cytosol)
   Genes: WP_016457616.1 or WP_016459313.1

71. Guanosine 3'-diphosphate 5'-triphosphate 3'-diphosphatase (GDPTPDP), EC 3.1.7.2
   Guanosine 3'-diphosphate 5'-triphosphate + H2O => GTP + Diphosphate  (cytosol)
   Genes: WP_040426684.1

72. Guanosine-5'-triphosphate,3'-diphosphate diphosphatase (GTPDPDP), EC 3.6.1.40
   Guanosine 3'-diphosphate 5'-triphosphate + H2O => H+ + Phosphate + Guanosine 3',5'-bis(diphosphate)  (cytosol)
   Genes: WP_016457039.1

73. Guanosine-3',5'-bis(diphosphate) 3'-diphosphatase (PPGPPDP), EC 3.1.7.2
   H2O + Guanosine 3',5'-bis(diphosphate) => GDP + Diphosphate  (cytosol)
   Genes: WP_040426684.1

74. Hydroxyethylthiazole kinase (HETZK), EC 2.7.1.50
   4-Methyl-5-(2-hydroxyethyl)-thiazole + ATP => 4-Methyl-5-(2-phosphoethyl)-thiazole + ADP + H+  (cytosol)
   Genes: WP_016459171.1

75. Thiamine-phosphate diphosphorylase (TMPPP), EC 2.5.1.3
   2-Methyl-4-amino-5-hydroxymethylpyrimidine diphosphate + 4-Methyl-5-(2-phosphoethyl)-thiazole + H+ => Diphosphate + Thiamin monophosphate  (cytosol)
   Genes: WP_084594791.1

76. Hydroxymethylpyrimidine kinase (ATP) (HMPK1), EC 2.7.1.49
   4-Amino-5-hydroxymethyl-2-methylpyrimidine + ATP => 4-Amino-2-methyl-5-phosphomethylpyrimidine + ADP + H+  (cytosol)
   Genes: WP_016458676.1

77. Phosphomethylpyrimidine kinase (PMPK), EC 2.7.4.7
   4-Amino-2-methyl-5-phosphomethylpyrimidine + ATP => 2-Methyl-4-amino-5-hydroxymethylpyrimidine diphosphate + ADP  (cytosol)
   Genes: WP_016458676.1

78. 2-Methyl-4-amino-5-hydroxymethylpyrimidine diphosphatase (2MAHMP)
   2-Methyl-4-amino-5-hydroxymethylpyrimidine diphosphate + H2O => 4-Amino-2-methyl-5-phosphomethylpyrimidine + H+ + Phosphate  (cytosol)
   Genes: WP_016458522.1 or WP_040426964.1

79. Isochorismate synthase (ICHORS), EC 5.4.4.2
   Chorismate <=> Isochorismate  (cytosol)
   Genes: WP_016457327.1

80. Lipoyl(octanoyl) transferase (LIPOCT)
   H+ + Octanoyl-ACP (n-C8:0ACP) => Acyl carrier protein + Octanoate (protein bound)  (cytosol)
   Genes: WP_040426921.1

81. Lipoate synthase (LIPOS)
   [4Fe-4S] iron-sulfur cluster + 2 S-Adenosyl-L-methionine + H+ + NAD+ + Octanoate (protein bound) => [2Fe-2S] iron-sulfur cluster + 2 5'-Deoxyadenosine + 2 Fe2+ + Lipoate (protein bound) + 2 L-Methionine + NADH  (cytosol)
   Genes: WP_016457778.1

82. Biotin synthase (BTS5)
   [2Fe-2S] iron-sulfur cluster + S-Adenosyl-L-methionine + Dethiobiotin => [2Fe-1S] desulfurated iron-sulfur cluster + Biotin + 5'-Deoxyadenosine + H+ + L-Methionine  (cytosol)

83. ISC [2Fe-2S] regeneration (I2FE2SR)
   [2Fe-1S] desulfurated iron-sulfur cluster + IscS with bound sulfur + IscU scaffold protein => 4 H+ + IscS sulfur acceptor protein + IscU with bound [2Fe-2S] cluster  (cytosol)
   Genes: WP_016457535.1 and WP_040426748.1

84. ISC Cysteine desulfuration (ICYSDS)
   L-Cysteine + IscS sulfur acceptor protein => L-Alanine + IscS with bound sulfur  (cytosol)
   Genes: WP_040426748.1

85. ISC [2Fe-2S] Synthesis II (I2FE2SS2)
   FADH2 + 2 Fe2+ + 2 IscS with bound sulfur + IscU with bound [2Fe-2S] cluster => FAD + 6 H+ + 2 IscS sulfur acceptor protein + IscU with two bound [2Fe-2S] clusters  (cytosol)
   Genes: WP_016457535.1 and WP_040426748.1

86. ISC [4Fe-4S] Reduction (I4FE4SR)
   FADH2 + 2 H+ + IscU with two bound [2Fe-2S] clusters => FAD + IscU with bound [4Fe-4S] cluster  (cytosol)
   Genes: WP_016457535.1 and WP_040426748.1

87. ISC [4Fe-4S] Transfer (I4FE4ST)
   4 H+ + IscU with bound [4Fe-4S] cluster => [4Fe-4S] iron-sulfur cluster + IscU scaffold protein  (cytosol)
   Genes: WP_016457535.1 and WP_040426748.1

88. 5'-deoxyadenosine nuclosidase (5DOAN)
   5'-Deoxyadenosine + H2O => 5'-deoxyribose + Adenine  (cytosol)

89. 3-methyl-2-oxobutanoate hydroxymethyltransferase (MOHMT), EC 2.1.2.11
   3-Methyl-2-oxobutanoate + H2O + 5,10-Methylenetetrahydrofolate => 2-Dehydropantoate + 5,6,7,8-Tetrahydrofolate  (cytosol)

90. 2-dehydropantoate 2-reductase (DPR), EC 1.1.1.169
   2-Dehydropantoate + H+ + NADPH => NADP+ + (R)-Pantoate  (cytosol)

91. NAD diphosphatase (NADDP), EC 3.6.1.9
   H2O + NAD+ => AMP + 2 H+ + NMN  (cytosol)
   Genes: WP_016457293.1 or WP_016458782.1

92. Nicotinamide-nucleotide adenylyltransferase (NMNAT), EC 2.7.7.18
   ATP + H+ + NMN => NAD+ + Diphosphate  (cytosol)

93. NAD kinase (NADK), EC 2.7.1.23
   ATP + NAD+ => ADP + H+ + NADP+  (cytosol)
   Genes: WP_016457414.1

94. NAD synthase (nh3) (NADS1), EC 6.3.1.5
   ATP + Deamino-NAD+ + Ammonium => AMP + H+ + NAD+ + Diphosphate  (cytosol)
   Genes: WP_051120489.1

95. Nicotinamidase (NNAM), EC 3.5.1.19
   H2O + Nicotinamide => Nicotinate + Ammonium  (cytosol)
   Genes: WP_016458737.1

96. Nicotinic acid mononucleotide pyrophosphorylase (NAMNPP), EC 6.3.4.21
   ATP + H2O + Nicotinate + 5-Phospho-alpha-D-ribose 1-diphosphate => ADP + Nicotinate D-ribonucleotide + Phosphate + Diphosphate  (cytosol)
   Genes: WP_016458029.1

97. Ribosylnicotinamide kinase (RNMK), EC 2.7.1.22
   ATP + N Ribosylnicotinamide C11H15N2O5 => ADP + H+ + NMN  (cytosol)
   Genes: WP_016457983.1

98. Pyridoxine 5-phosphate phosphatase (PDXPP), EC 3.1.3.74
   H2O + Pyridoxine 5'-phosphate => Phosphate + Pyridoxine  (cytosol)
   Genes: WP_016458398.1

99. Pyridoxine kinase (PYDXNK), EC 2.7.1.35
   ATP + Pyridoxine => ADP + H+ + Pyridoxine 5'-phosphate  (cytosol)

Genes: WP_016458522.1, WP_040426964.1, WP_016458421.1, WP_084594639.1, WP_084594751.1, WP_016457373.1, WP_016458887.1, WP_016458682.1, WP_040426864.1, WP_016457013.1, WP_084594702.1, WP_016456966.1, WP_016457912.1, WP_016459017.1, WP_016457737.1, WP_016457374.1, WP_040426708.1, WP_016457143.1, WP_016457930.1, WP_016458585.1, WP_016458790.1, WP_016457352.1, WP_040427055.1, WP_016457376.1, WP_016459250.1, WP_016457644.1, WP_016457562.1, WP_016459171.1, WP_016457514.1, WP_016459217.1, WP_016458460.1, WP_016459030.1, WP_040426684.1, WP_016459040.1, WP_016459155.1, WP_040426701.1, WP_016459241.1, WP_016458212.1, WP_016457039.1, WP_016457616.1, WP_016459313.1, WP_016459039.1, WP_016458676.1, WP_016457535.1, WP_040426748.1, WP_016457327.1, WP_016457861.1, WP_040426921.1, WP_016457778.1, WP_040426875.1, WP_084594718.1, WP_016458163.1, WP_016457293.1, WP_016458782.1, WP_016457414.1, WP_051120489.1, WP_016458029.1, WP_016458737.1, WP_016459014.1, WP_016459006.1, WP_016456954.1, WP_016459011.1, WP_016458208.1, WP_016458398.1, WP_016457118.1, WP_016459037.1, WP_084594636.1, WP_040427838.1, WP_051120499.1, WP_016457362.1, WP_016457495.1, WP_016457568.1, WP_016457570.1, WP_016457983.1, WP_016459233.1, WP_016459015.1, WP_016459012.1, WP_016457356.1, WP_084594791.1, WP_016459038.1, WP_016459033.1